A KEGG organism pathway
Organism: Microbacterium sediminis (Prokaryotes > Bacteria > Actinomycetota > Microbacterium)
Derived from the reference map by orthology, which does not show that the pathway is active here.

[Reactions]
- di-trans,poly-cis-Undecaprenyl diphosphate => di-trans,poly-cis-Undecaprenyl phosphate. di-trans,poly-cis-Undecaprenyl diphosphate + H2O <=> di-trans,poly-cis-Undecaprenyl phosphate + Orthophosphate (R05627, EC 3.6.1.27). Catalysed by undecaprenyl-diphosphatase: E3O41_08575.
- UDP-N-acetyl-D-glucosamine + di-trans,poly-cis-Undecaprenyl phosphate => N-Acetyl-alpha-D-glucosaminyl-diphospho-ditrans,octacis-undecaprenol. UDP-N-acetyl-D-glucosamine + di-trans,poly-cis-Undecaprenyl phosphate <=> N-Acetyl-alpha-D-glucosaminyl-diphospho-ditrans,octacis-undecaprenol + UMP (R12859, EC 2.7.8.33). Catalysed by UDP-GlcNAc:undecaprenyl-phosphate/decaprenyl-phosphate GlcNAc-1-phosphate transferase: E3O41_03995.
- CDP-glycerol + 4-O-[(2R)-1-Glycerophospho]-N-acetyl-beta-D-mannosaminyl-(1->4)-N-acetyl-alpha-D-glucosaminyl-diphospho-ditrans,octacis-undecaprenol => PolyGroP-WTA. n CDP-glycerol + 4-O-[(2R)-1-Glycerophospho]-N-acetyl-beta-D-mannosaminyl-(1->4)-N-acetyl-alpha-D-glucosaminyl-diphospho-ditrans,octacis-undecaprenol <=> n CMP + PolyGroP-WTA (R12861, EC 2.7.8.12). Catalysed by CDP-glycerol glycerophosphotransferase: E3O41_05760.
- UDP-D-glucose + 1,2-Diacyl-sn-glycerol => alpha-Glc-DAG. UDP-D-glucose + 1,2-Diacyl-sn-glycerol <=> UDP + alpha-Glc-DAG (R12902, EC 2.4.1.337). Catalysed by 1,2-diacylglycerol 3-alpha-glucosyltransferase: E3O41_13120.

Name of this pathway: Teichoic acid biosynthesis - Microbacterium sediminis
KEGG pathway msed00552
Class: Metabolism > Glycan biosynthesis and metabolism
